Organism: Sequoiadendron giganteum
Source: MapMan bin assignment (PLAZA 5.0)

Genes assigned to this bin (1):
- SEGI_32165

MapMan bin: External stimuli response > pathogen > defense mechanisms > pathogen polygalacturonase inhibitor (PGIP)
Identifier: 26.9.3.4
Parent bin: External stimuli response > pathogen > defense mechanisms
